LPS O-antigen biosynthesis in Vibrio ordalii FS-238

Class: Bacterial outer membrane biogenesis. Proteins placed by automatic annotation (unreviewed entries).

Member: dTDP-4-dehydrorhamnose reductase (EC 1.1.1.133). Genes: A1QS_07140 (A0A853R4E1)
  dTDP-beta-L-rhamnose + NADP(+) = dTDP-4-dehydro-beta-L-rhamnose + NADPH + H(+) [RHEA:21796]
